A KEGG organism pathway
Organism: Oncorhynchus masou masou (cherry salmon) (Eukaryotes > Animals > Fishes > other Teleostei)
Derived from the reference map by orthology, which does not show that the pathway is active here.

Reactions:
* OPC8-CoA => trans-2-Enoyl-OPC8-CoA. OPC8-CoA + FAD <=> trans-2-Enoyl-OPC8-CoA + FADH2 (R07888, EC 1.3.3.6). Catalysed by acyl-CoA oxidase: acox3 (135516134), acox1 (135522721), 135539129.
* 3-Oxo-OPC8-CoA => OPC6-CoA. OPC6-CoA + Acetyl-CoA <=> CoA + 3-Oxo-OPC8-CoA (R07891, EC 2.3.1.16). Catalysed by acetyl-CoA acyltransferase 1: acaa1 (135521701).
* OPC6-CoA => trans-2-Enoyl-OPC6-CoA. OPC6-CoA + FAD <=> trans-2-Enoyl-OPC6-CoA + FADH2 (R07892, EC 1.3.3.6). Catalysed by acyl-CoA oxidase: acox3, acox1, 135539129.
* 3-Oxo-OPC6-CoA => OPC4-CoA. OPC4-CoA + Acetyl-CoA <=> CoA + 3-Oxo-OPC6-CoA (R07895, EC 2.3.1.16). Catalysed by acetyl-CoA acyltransferase 1: acaa1.
* OPC4-CoA => trans-2-Enoyl-OPC4-CoA. OPC4-CoA + FAD <=> trans-2-Enoyl-OPC4-CoA + FADH2 (R07896, EC 1.3.3.6). Catalysed by acyl-CoA oxidase: acox3, acox1, 135539129.
* 3-Oxo-OPC4-CoA => (+)-7-Isojasmonic acid CoA. (+)-7-Isojasmonic acid CoA + Acetyl-CoA <=> CoA + 3-Oxo-OPC4-CoA (R07899, EC 2.3.1.16). Catalysed by acetyl-CoA acyltransferase 1: acaa1.
* (9Z,12Z,15Z)-Octadecatrienoic acid => Stearidonic acid. (9Z,12Z,15Z)-Octadecatrienoic acid + Reduced acceptor + Oxygen <=> Stearidonic acid + Acceptor + 2 H2O (R07861, EC 1.14.19.-). Catalysed by acyl-CoA 6-desaturase (Delta-6 desaturase): 135556732, 135556750, 135556751, 135556752.
* Phosphatidylcholine => (9Z,12Z,15Z)-Octadecatrienoic acid. Phosphatidylcholine + H2O <=> 1-Acyl-sn-glycero-3-phosphocholine + (9Z,12Z,15Z)-Octadecatrienoic acid (R07859, EC 3.1.1.4). Catalysed by secretory phospholipase A2: pla2g12b (135505244), 135507060, 135514198, 135523121, 135530854, 135538808, pla2g1b (135540069), 135540076, 135546439, pla2g3 (135547811), 135551281, 135553409, 135554091, 135554995; phospholipase B1, membrane-associated: si:dkey-177p2.18 (135505519), 135505786, 135557865; cytosolic phospholipase A2: 135510069, 135510475, 135510476, 135510967, 135512367, pla2g4ab (135513207), 135556150, 135558563; calcium-independent phospholipase A2: 135535999; HRAS-like suppressor 3: 135507531, 135525509, 135526615, 135526616, 135526617, 135537480, 135543770, 135545578.
* Phosphatidylcholine => (9Z,12Z,15Z)-Octadecatrienoic acid. Phosphatidylcholine + H2O <=> 2-Acyl-sn-glycero-3-phosphocholine + (9Z,12Z,15Z)-Octadecatrienoic acid (R07860, EC 3.1.1.32). Catalysed by HRAS-like suppressor 3: 135507531, 135525509, 135526615, 135526616, 135526617, 135537480, 135543770, 135545578.

The pathway described above: alpha-Linolenic acid metabolism - Oncorhynchus masou masou (cherry salmon)
KEGG pathway omm00592
Class: Metabolism > Lipid metabolism
